One subsystem of AGORA2 Ruminococcus faecis ERR1022432, a genome-scale metabolic model of Ruminococcus faecis ERR1022432, version 2.01: 32 reactions and 65 genes.

1. 6-phospho-beta-glucosidase, EC 3.2.1.86
   H2O + Salicin 6-phosphate -> 2-(Hydroxymethyl)phenol + D-Glucose 6-phosphate  (cytosol)
   Genes: ERR1022432.contigs.RAST.CDS.1913 or ERR1022432.contigs.RAST.CDS.2342 or ERR1022432.contigs.RAST.CDS.3777 or ERR1022432.contigs.RAST.CDS.1914
   MetaNetX MNXR68225

2. alpha-D-Glucose 6-phosphate ketol-isomerase, EC 5.3.1.9
   D-Glucose 6-phosphate <-> beta-D-glucose 6-phosphate  (cytosol)
   Genes: ERR1022432.contigs.RAST.CDS.2350 or ERR1022432.contigs.RAST.CDS.603
   MetaNetX MNXR69084

3. beta-D-Glucose 6-phosphate ketol-isomerase, EC 5.3.1.9
   beta-D-glucose 6-phosphate <-> D-Fructose 6-phosphate  (cytosol)
   Genes: ERR1022432.contigs.RAST.CDS.2350 or ERR1022432.contigs.RAST.CDS.603
   MetaNetX MNXR82946

4. Phosphofructokinase, EC 2.7.1.11
   ATP + D-Fructose 6-phosphate -> ADP + D-Fructose 1,6-bisphosphate + H+  (cytosol)
   Genes: ERR1022432.contigs.RAST.CDS.2605 or ERR1022432.contigs.RAST.CDS.6472 or ERR1022432.contigs.RAST.CDS.3131 or ERR1022432.contigs.RAST.CDS.2228 or ERR1022432.contigs.RAST.CDS.7613 or ERR1022432.contigs.RAST.CDS.4429 or ERR1022432.contigs.RAST.CDS.2248
   MetaNetX MNXR102507

5. Fructose-Bisphosphate Aldolase, EC 4.1.2.13
   D-Fructose 1,6-bisphosphate <-> Dihydroxyacetone phosphate + Glyceraldehyde 3-phosphate  (cytosol)
   Genes: ERR1022432.contigs.RAST.CDS.7021 or ERR1022432.contigs.RAST.CDS.6761 or ERR1022432.contigs.RAST.CDS.4475
   Rhea 14732; KEGG R01068; MetaNetX MNXR99459

6. Triose-Phosphate Isomerase, EC 5.3.1.1
   Dihydroxyacetone phosphate <-> Glyceraldehyde 3-phosphate  (cytosol)
   Genes: ERR1022432.contigs.RAST.CDS.4239 or ERR1022432.contigs.RAST.CDS.3003
   KEGG R01015; MetaNetX MNXR104918

7. Glyceraldehyde-3-Phosphate Dehydrogenase, EC 1.2.1.12, 1.2.1.59
   Glyceraldehyde 3-phosphate + NAD+ + phosphate <-> 3-Phospho-D-glyceroyl phosphate + H+ + NADH  (cytosol)
   Genes: ERR1022432.contigs.RAST.CDS.3001 or ERR1022432.contigs.RAST.CDS.4241
   Rhea 10303; KEGG R01061; MetaNetX MNXR100040

8. Acylphosphatase, EC 3.6.1.7
   3-Phospho-D-glyceroyl phosphate + H2O -> 3-Phospho-D-glycerate + H+ + phosphate  (cytosol)
   Genes: ERR1022432.contigs.RAST.CDS.7734 or ERR1022432.contigs.RAST.CDS.5510
   KEGG R01515; MetaNetX MNXR95410

9. Phosphoglycerate Kinase, EC 2.7.2.3
   3-Phospho-D-glycerate + ATP <-> 3-Phospho-D-glyceroyl phosphate + ADP  (cytosol)
   Genes: ERR1022432.contigs.RAST.CDS.4240 or ERR1022432.contigs.RAST.CDS.3002
   Rhea 14804; KEGG R01512; MetaNetX MNXR102538

10. Phosphoglycerate Mutase, EC 5.4.2.1, 5.4.2.11, 5.4.2.12
   D-Glycerate 2-phosphate <-> 3-Phospho-D-glycerate  (cytosol)
   Genes: ERR1022432.contigs.RAST.CDS.3074 or (ERR1022432.contigs.RAST.CDS.4236 or ERR1022432.contigs.RAST.CDS.3020)
   Rhea 15904; KEGG R01518; MetaNetX MNXR102547

11. Fructose-Bisphosphatase, EC 3.1.3.11
   D-Fructose 1,6-bisphosphate + H2O -> D-Fructose 6-phosphate + phosphate  (cytosol)
   Genes: ERR1022432.contigs.RAST.CDS.2048 or ERR1022432.contigs.RAST.CDS.5321
   MetaNetX MNXR99465

12. Glucose-6-Phosphate Isomerase, EC 5.3.1.9
   D-Glucose 6-phosphate <-> D-Fructose 6-phosphate  (cytosol)
   Genes: ERR1022432.contigs.RAST.CDS.603 or ERR1022432.contigs.RAST.CDS.2350
   MetaNetX MNXR102535

13. phosphoglucomutase, EC 5.4.2.2
   beta D-Glucose 1-phosphate <-> beta-D-glucose 6-phosphate  (cytosol)
   Genes: ERR1022432.contigs.RAST.CDS.5585
   MetaNetX MNXR6562

14. Phosphoglucomutase, EC 5.4.2.2, 5.4.2.5, 5.4.2.8
   D-Glucose 1-phosphate <-> D-Glucose 6-phosphate  (cytosol)
   KEGG R08639; MetaNetX MNXR102548

15. Salicin 6 phosphate glucohydrolase, EC 3.2.1.86
   H2O + Salicin 6-phosphate -> 2-(Hydroxymethyl)phenol + beta-D-glucose 6-phosphate  (cytosol)
   Genes: ERR1022432.contigs.RAST.CDS.1913 or ERR1022432.contigs.RAST.CDS.2342 or ERR1022432.contigs.RAST.CDS.1914 or ERR1022432.contigs.RAST.CDS.3777
   MetaNetX MNXR54928

16. Arbutin 6-phosphate glucohydrolase, EC 3.2.1.86
   Arbutin 6-phosphate + H2O -> D-Glucose 6-phosphate + Hydroquinone  (cytosol)
   Genes: ERR1022432.contigs.RAST.CDS.1913 or ERR1022432.contigs.RAST.CDS.1914 or ERR1022432.contigs.RAST.CDS.3777 or ERR1022432.contigs.RAST.CDS.2342
   MetaNetX MNXR80352

17. Arbutin 6-phosphate glucohydrolase, EC 3.2.1.86
   Arbutin 6-phosphate + H2O -> beta-D-glucose 6-phosphate + Hydroquinone  (cytosol)
   Genes: ERR1022432.contigs.RAST.CDS.1914 or ERR1022432.contigs.RAST.CDS.3777 or ERR1022432.contigs.RAST.CDS.2342 or ERR1022432.contigs.RAST.CDS.1913
   MetaNetX MNXR79708

18. alcohol dehydrogenase (ethanol), EC 1.1.1.1, 1.1.1.71
   Ethanol + NAD+ <-> Acetaldehyde + H+ + NADH  (cytosol)
   Genes: ERR1022432.contigs.RAST.CDS.7630 or ERR1022432.contigs.RAST.CDS.5072 or ERR1022432.contigs.RAST.CDS.6882 or ERR1022432.contigs.RAST.CDS.2674 or ERR1022432.contigs.RAST.CDS.1959 or ERR1022432.contigs.RAST.CDS.4511 or ERR1022432.contigs.RAST.CDS.1881
   Rhea 25293; KEGG R00754; MetaNetX MNXR95725

19. Aldehyde Dehydrogenase (Acetaldehyde, NAD), EC 1.2.1.3, 1.2.1.5
   Acetaldehyde + H2O + NAD+ -> Acetate + 2 H+ + NADH  (cytosol)
   Genes: ERR1022432.contigs.RAST.CDS.2675
   Rhea 25297; KEGG R00710; MetaNetX MNXR95749

20. Acetyl Coenzyme A Synthetase, EC 6.2.1.1
   Acetate + ATP + CoA -> Acetyl-CoA + AMP + Diphosphate  (cytosol)
   Rhea 23179; KEGG R00235; MetaNetX MNXR95413

21. 6-phospho-beta-glucosidase, EC 3.2.1.86
   6-Phospho-beta-D-glucosyl-(1,4)-D-glucose + H2O -> D-Glucose 6-phosphate + D-glucose  (cytosol)
   Genes: ERR1022432.contigs.RAST.CDS.1913 or ERR1022432.contigs.RAST.CDS.1914 or ERR1022432.contigs.RAST.CDS.3777 or ERR1022432.contigs.RAST.CDS.2342
   MetaNetX MNXR93692

22. aldose 1-epimerase (glucose), reversible, EC 5.1.3.3
   beta D-glucose <-> D-glucose  (cytosol)
   Genes: ERR1022432.contigs.RAST.CDS.5820 or ERR1022432.contigs.RAST.CDS.5962
   MetaNetX MNXR93728

23. Hexokinase (D-Glucose:ATP), EC 2.7.1.1, 2.7.1.2
   ATP + D-glucose -> ADP + D-Glucose 6-phosphate + H+  (cytosol)
   Genes: ERR1022432.contigs.RAST.CDS.4173 or ERR1022432.contigs.RAST.CDS.2110
   Rhea 17828; KEGG R00299; MetaNetX MNXR100612

24. Enolase, EC 4.2.1.11
   D-Glycerate 2-phosphate <-> H2O + Phosphoenolpyruvate  (cytosol)
   Genes: ERR1022432.contigs.RAST.CDS.6547 or ERR1022432.contigs.RAST.CDS.5810 or ERR1022432.contigs.RAST.CDS.4566 or ERR1022432.contigs.RAST.CDS.4356
   Rhea 10167; KEGG R00658; MetaNetX MNXR97932

25. Pyruvate Kinase, EC 2.7.1.40
   ADP + H+ + Phosphoenolpyruvate -> ATP + Pyruvate  (cytosol)
   Genes: ERR1022432.contigs.RAST.CDS.5703 or ERR1022432.contigs.RAST.CDS.4230
   Rhea 18160; KEGG R00200; MetaNetX MNXR103371

26. L-Lactate Dehydrogenase, EC 1.1.1.27
   L-lactate + NAD+ <-> H+ + NADH + Pyruvate  (cytosol)
   Genes: ERR1022432.contigs.RAST.CDS.7398 or ERR1022432.contigs.RAST.CDS.717 or ERR1022432.contigs.RAST.CDS.2563
   Rhea 23447; KEGG R00703; MetaNetX MNXR101040

27. Pyruvate,phosphate dikinase., EC 2.7.9.1
   ATP + phosphate + Pyruvate -> AMP + H+ + Phosphoenolpyruvate + Diphosphate  (cytosol)
   Genes: ERR1022432.contigs.RAST.CDS.6471 or ERR1022432.contigs.RAST.CDS.2095
   MetaNetX MNXR4389

28. fructose-1-phosphate kinase, EC 2.7.1.56
   ATP + D-Fructose 1-phosphate -> ADP + D-Fructose 1,6-bisphosphate + H+  (cytosol)
   Genes: (ERR1022432.contigs.RAST.CDS.6219 or ERR1022432.contigs.RAST.CDS.7025 or ERR1022432.contigs.RAST.CDS.4562 or ERR1022432.contigs.RAST.CDS.2360) and unknown gene
   MetaNetX MNXR2301

29. glucose-1-phosphate adenylyltransferase, EC 2.7.7.27
   ATP + D-Glucose 1-phosphate + H+ -> ADP alpha-D-glucoside(2-) + Diphosphate  (cytosol)
   Genes: (ERR1022432.contigs.RAST.CDS.6730 or ERR1022432.contigs.RAST.CDS.3880 or ERR1022432.contigs.RAST.CDS.6731 or ERR1022432.contigs.RAST.CDS.1879 or ERR1022432.contigs.RAST.CDS.7681 or ERR1022432.contigs.RAST.CDS.3879) and (ERR1022432.contigs.RAST.CDS.1878 or ERR1022432.contigs.RAST.CDS.7680)
   MetaNetX MNXR33815

30. ATPD-glucose 6-phosphotransferase, EC 2.7.1.1
   ATP + beta D-glucose -> ADP + beta-D-glucose 6-phosphate + H+  (cytosol)
   Genes: ERR1022432.contigs.RAST.CDS.2110 or ERR1022432.contigs.RAST.CDS.4173
   MetaNetX MNXR5673

31. Phosphofructokinase, EC 2.7.1.11
   ATP + D-Tagatose 6-phosphate -> ADP + H+ + D-Tagatose 1,6-biphosphate  (cytosol)
   Genes: (unknown gene and (ERR1022432.contigs.RAST.CDS.2360 or ERR1022432.contigs.RAST.CDS.7025 or ERR1022432.contigs.RAST.CDS.6219 or ERR1022432.contigs.RAST.CDS.4562)) or (ERR1022432.contigs.RAST.CDS.2605 or ERR1022432.contigs.RAST.CDS.6472 or ERR1022432.contigs.RAST.CDS.3131 or ERR1022432.contigs.RAST.CDS.7613 or ERR1022432.contigs.RAST.CDS.2228 or ERR1022432.contigs.RAST.CDS.4429 or ERR1022432.contigs.RAST.CDS.2248)
   MetaNetX MNXR4173

32. D-Glyceraldehyde:NAD+ Oxidoreductase Ec:1.2.1.3
   D-Glyceraldehyde + H2O + NAD+ <-> D-glycerate + 2 H+ + NADH  (cytosol)
   Genes: ERR1022432.contigs.RAST.CDS.2675
   MetaNetX MNXR2740

Genes: ERR1022432.contigs.RAST.CDS.1913, ERR1022432.contigs.RAST.CDS.2342, ERR1022432.contigs.RAST.CDS.3777, ERR1022432.contigs.RAST.CDS.1914, ERR1022432.contigs.RAST.CDS.7734, ERR1022432.contigs.RAST.CDS.5510, ERR1022432.contigs.RAST.CDS.7630, ERR1022432.contigs.RAST.CDS.5072, ERR1022432.contigs.RAST.CDS.6882, ERR1022432.contigs.RAST.CDS.2674, ERR1022432.contigs.RAST.CDS.1959, ERR1022432.contigs.RAST.CDS.4511, ERR1022432.contigs.RAST.CDS.1881, ERR1022432.contigs.RAST.CDS.2675, ERR1022432.contigs.RAST.CDS.6547, ERR1022432.contigs.RAST.CDS.5810, ERR1022432.contigs.RAST.CDS.4566, ERR1022432.contigs.RAST.CDS.4356, ERR1022432.contigs.RAST.CDS.7021, ERR1022432.contigs.RAST.CDS.6761, ERR1022432.contigs.RAST.CDS.4475, ERR1022432.contigs.RAST.CDS.2048, ERR1022432.contigs.RAST.CDS.5321, ERR1022432.contigs.RAST.CDS.6219, ERR1022432.contigs.RAST.CDS.7025, ERR1022432.contigs.RAST.CDS.4562, ERR1022432.contigs.RAST.CDS.2360, ERR1022432.contigs.RAST.CDS.2350, ERR1022432.contigs.RAST.CDS.603, ERR1022432.contigs.RAST.CDS.5820, ERR1022432.contigs.RAST.CDS.5962, ERR1022432.contigs.RAST.CDS.3001, ERR1022432.contigs.RAST.CDS.4241, ERR1022432.contigs.RAST.CDS.6730, ERR1022432.contigs.RAST.CDS.3880, ERR1022432.contigs.RAST.CDS.6731, ERR1022432.contigs.RAST.CDS.1879, ERR1022432.contigs.RAST.CDS.7681, ERR1022432.contigs.RAST.CDS.3879, ERR1022432.contigs.RAST.CDS.1878, ERR1022432.contigs.RAST.CDS.7680, ERR1022432.contigs.RAST.CDS.4173, ERR1022432.contigs.RAST.CDS.2110, ERR1022432.contigs.RAST.CDS.7398, ERR1022432.contigs.RAST.CDS.717, ERR1022432.contigs.RAST.CDS.2563, ERR1022432.contigs.RAST.CDS.2605, ERR1022432.contigs.RAST.CDS.6472, ERR1022432.contigs.RAST.CDS.3131, ERR1022432.contigs.RAST.CDS.2228, ERR1022432.contigs.RAST.CDS.7613, ERR1022432.contigs.RAST.CDS.4429, ERR1022432.contigs.RAST.CDS.2248, ERR1022432.contigs.RAST.CDS.4240, ERR1022432.contigs.RAST.CDS.3002, ERR1022432.contigs.RAST.CDS.3074, ERR1022432.contigs.RAST.CDS.4236, ERR1022432.contigs.RAST.CDS.3020, ERR1022432.contigs.RAST.CDS.5585, ERR1022432.contigs.RAST.CDS.6471, ERR1022432.contigs.RAST.CDS.2095, ERR1022432.contigs.RAST.CDS.5703, ERR1022432.contigs.RAST.CDS.4230, ERR1022432.contigs.RAST.CDS.4239, ERR1022432.contigs.RAST.CDS.3003

Subsystem: Glycolysis/gluconeogenesis